superpathway of L-phenylalanine and L-tyrosine biosynthesis

Organism: Lactuca sativa
Source: LettuceCyc enzyme list, placed on PMN pathways by enzyme name (computationally predicted pathway/genome database)

Reactions in order:
[L-phenylalanine biosynthesis II]
1. chorismate => prephenate (EC 5.4.99.5; CHORISMATEMUT-RXN)
   enzyme: chorismate mutase, encoded by LSAT_1_V5_GN_4_170081, LSAT_1_V5_GN_2_88180
2. prephenate + L-glutamate <=> L-arogenate + 2-oxoglutarate (EC 2.6.1.79; PREPHENATE-TRANSAMINE-RXN)
   no enzyme is linked to this step in the database
3. H+ + L-arogenate => CO2 + H2O + L-phenylalanine (EC 4.2.1.91; CARBOXYCYCLOHEXADIENYL-DEHYDRATASE-RXN)
   enzyme: arogenate dehydratase, encoded by LSAT_1_V5_GN_2_25321, LSAT_1_V5_GN_2_95461, LSAT_1_V5_GN_4_137040, LSAT_1_V5_GN_7_11520, LSAT_1_V5_GN_6_74660, LSAT_1_V5_GN_6_41301, LSAT_1_V5_GN_1_129680, LSAT_1_V5_GN_3_38961, LSAT_1_V5_GN_9_67680, LSAT_1_V5_GN_4_159620
[L-tyrosine biosynthesis II]
4. L-arogenate + NADP+ => L-tyrosine + CO2 + NADPH (EC 1.3.1.78; RXN-5682)
   enzyme: arogenate dehydrogenase, encoded by LSAT_1_V5_GN_7_44561, LSAT_1_V5_GN_9_101761, LSAT_1_V5_GN_2_125800
   follows step 2

Genes (15): LSAT_1_V5_GN_4_170081, LSAT_1_V5_GN_2_88180, LSAT_1_V5_GN_2_25321, LSAT_1_V5_GN_2_95461, LSAT_1_V5_GN_4_137040, LSAT_1_V5_GN_7_11520, LSAT_1_V5_GN_6_74660, LSAT_1_V5_GN_6_41301, LSAT_1_V5_GN_1_129680, LSAT_1_V5_GN_3_38961, LSAT_1_V5_GN_9_67680, LSAT_1_V5_GN_4_159620, LSAT_1_V5_GN_7_44561, LSAT_1_V5_GN_9_101761, LSAT_1_V5_GN_2_125800

Identifier: PWY-3481
Pathway class: Amino Acid Biosynthesis
Sub-pathways: L-phenylalanine biosynthesis II; L-tyrosine biosynthesis II
Evidence in the reference record: computational

Summary (from the reference record of this pathway):
The three aromatic amino acids tryptophan, tyrosine, and phenylalanine are all derived from a common precursor chorismate. In tyrosine and phenylalanine biosynthesis, chorismate is first converted to an intermediate prephenate. There are two possible routes to synthesize phenylalanine or tyrosine from the intermediate prephenate: 1) via arogenate by the activity of prephenate aminotransferase, illustrated here, or 2) via phenylpyruvate by the activity of prephenate dehydratase for phenylalanine synthesis, or via hydroxyphenylpyruvate by the activity of prephenate dehydrogenase for tyrosine synthesis. The latter route has been confirmed in many microorganisms including E.coli and yeast. In fact, the two alternative routes have been reported co-exist in microorganisms. However, compiling evidence suggests that many plants may only employ the arogenate route for phenylalanine and tyrosine synthesis. There is so far no sound evidence support the other route in plants.
